UMP biosynthesis via salvage pathway in Sylvia borin

Class: Pyrimidine metabolism. Proteins placed by automatic annotation (unreviewed entries).

Sub-pathway: UMP from uridine
Step 1 of 1: uridine/cytidine kinase (EC 2.7.1.48). Genes: Uckl1_0 (SYLBOR_R03508, A0A7L1F7C9)
  uridine + ATP = UMP + ADP + H(+) [RHEA:16825]
  cytidine + ATP = CMP + ADP + H(+) [RHEA:24674]
Step 1 of 1: uridine/cytidine kinase (EC 2.7.1.48). Genes: Uck1 (SYLBOR_R02055, A0A7L1FAH8), Uckl1_1 (SYLBOR_R00117, A0A7L1FB93), Uck2 (SYLBOR_R00187, A0A7L1FKG6)
  cytidine + ATP = CMP + ADP + H(+) [RHEA:24674]
  uridine + ATP = UMP + ADP + H(+) [RHEA:16825]

Sub-pathway: uracil from uridine (phosphorylase route)
Step 1 of 1: uridine phosphorylase (EC 2.4.2.3); pyrimidine-nucleoside phosphorylase (EC 2.4.2.2). Genes: Upp2 (SYLBOR_R08015, A0A7L1F5R1), Upp1 (SYLBOR_R05159, A0A7L1FAX3)
  uridine + phosphate = alpha-D-ribose 1-phosphate + uracil [RHEA:24388]
